Acetyl-CoA biosynthesis in Chamaesiphon minutus PCC 6605

Class: Metabolic intermediate biosynthesis. Proteins placed by automatic annotation (unreviewed entries).

Sub-pathway: acetyl-CoA from acetate
Step 1 of 2: acetate kinase (EC 2.7.2.1). Genes: ackA (Cha6605_5169, K9UN12)
  acetate + ATP = acetyl phosphate + ADP [RHEA:11352]
